A KEGG organism pathway
Organism: Eptesicus fuscus (big brown bat) (Eukaryotes > Animals > Mammals > Chiroptera)
Derived from the reference map by orthology, which does not show that the pathway is active here.

[Reaction sequence 1]
1) L-Glutamate => gamma-L-Glutamyl-L-cysteine. ATP + L-Glutamate + L-Cysteine <=> ADP + Orthophosphate + gamma-L-Glutamyl-L-cysteine (R00894, EC 6.3.2.2). Catalysed by glutamate---cysteine ligase catalytic subunit: GCLC (103286217); glutamate---cysteine ligase regulatory subunit: GCLM (103298025).
2) gamma-L-Glutamyl-L-cysteine => Glutathione. ATP + gamma-L-Glutamyl-L-cysteine + Glycine <=> ADP + Orthophosphate + Glutathione (R00497, EC 6.3.2.3). Catalysed by glutathione synthase: GSS (103293352).

[Further reactions]
gamma-L-Glutamyl-L-cysteine => L-Cysteine + 5-Oxoproline. gamma-L-Glutamyl-L-cysteine <=> 5-Oxoproline + L-Cysteine (R02743, EC 4.3.2.9). Catalysed by gamma-glutamylcyclotransferase: GGCT (103291542).
5-Oxoproline => L-Glutamate. ATP + 5-Oxoproline + 2 H2O <=> ADP + Orthophosphate + L-Glutamate (R00251, EC 3.5.2.9). Catalysed by 5-oxoprolinase (ATP-hydrolysing): OPLAH (103302661).
NADPH + Glutathione disulfide => NADP+ + Glutathione. 2 Glutathione + NADP+ <=> Glutathione disulfide + NADPH + H+ (R00115, EC 1.8.1.7). Catalysed by glutathione reductase (NADPH): GSR (103290348).
Glutathione => Glutathione disulfide. Hydrogen peroxide + 2 Glutathione <=> Glutathione disulfide + 2 H2O (R00274, EC 1.11.1.9). Catalysed by glutathione peroxidase: GPX2 (103283655), GPX7 (103284017), GPX3 (103295760), GPX1 (103298872), GPX8 (103303101), 103304533.
Glutathione => Cys-Gly + L-Glutamate. Glutathione + H2O <=> Cys-Gly + L-Glutamate (R00494, EC 3.4.19.13). Catalysed by gamma-glutamyltranspeptidase / glutathione hydrolase: GGT7 (103293355), GGT6 (103299883); gamma-glutamyltranspeptidase / glutathione hydrolase / leukotriene-C4 hydrolase: GGT5 (103300334), 103300382.
Cys-Gly => Glycine + L-Cysteine. Cys-Gly + H2O <=> L-Cysteine + Glycine (R00899, EC 3.4.11.1, 3.4.11.2). Catalysed by aminopeptidase N: ANPEP (103304387); cytosol aminopeptidase: LAP3 (103294474).
Glutathione + L-Amino acid => (5-L-Glutamyl)-L-amino acid + Cys-Gly. Glutathione + L-Amino acid <=> Cys-Gly + (5-L-Glutamyl)-L-amino acid (R01262, EC 2.3.2.2). Catalysed by gamma-glutamyltranspeptidase / glutathione hydrolase: GGT7, GGT6; gamma-glutamyltranspeptidase / glutathione hydrolase / leukotriene-C4 hydrolase: GGT5, 103300382.
(5-L-Glutamyl)-L-amino acid <=> 5-Oxoproline + L-Amino acid (R03749, EC 4.3.2.9). Catalysed by gamma-glutamylcyclotransferase: GGCT.
Glutathione => Glutathione disulfide. Insulin + 2 Glutathione <=> Reduced insulin + Glutathione disulfide (R02824, EC 1.8.4.2). Catalysed by protein-disulfide reductase (glutathione): TXNDC12 (103284026).
Glutathione => Glutathione disulfide. Lipid hydroperoxide + 2 Glutathione <=> Lipid + Glutathione disulfide + 2 H2O (R03167, EC 1.11.1.12). Catalysed by phospholipid-hydroperoxide glutathione peroxidase: GPX4 (103294305).
RX + Glutathione => R-S-Glutathione. RX + Glutathione <=> Halide + R-S-Glutathione (R03522, EC 2.5.1.18). Catalysed by glutathione S-transferase: 103283122, MGST1 (103285126), MGST2 (103287930), GSTO1 (103288546), GSTO2 (103288547), 103291331, 103291336, 103292350, MGST3 (103296501), 103300336, 103300337, 103300338, 103300630, 114228342, 114230796, 114233596, 129147034, 129148065; prostaglandin-H2 D-isomerase / glutathione transferase: HPGDS (103287844); glutathione S-transferase kappa 1: GSTK1 (103297268); glutathione S-transferase P: GSTP1 (103291067); glutathione transferase: LANCL1 (103289344).
R-S-Glutathione => R-S-Cysteinylglycine + L-Glutamate. R-S-Glutathione + H2O <=> R-S-Cysteinylglycine + L-Glutamate (R03916, EC 2.3.2.2). Catalysed by gamma-glutamyltranspeptidase / glutathione hydrolase: GGT7, GGT6; gamma-glutamyltranspeptidase / glutathione hydrolase / leukotriene-C4 hydrolase: GGT5, 103300382.
R-S-Cysteinylglycine => S-Substituted L-cysteine + Glycine. R-S-Cysteinylglycine + H2O <=> S-Substituted L-cysteine + Glycine (R04951, EC 3.4.11.1, 3.4.11.2). Catalysed by aminopeptidase N: ANPEP; cytosol aminopeptidase: LAP3.
S-Substituted L-cysteine + Acetyl-CoA => S-Substituted N-acetyl-L-cysteine. Acetyl-CoA + S-Substituted L-cysteine <=> CoA + S-Substituted N-acetyl-L-cysteine (R04950, EC 2.3.1.80). Catalysed by N-acetyltransferase 8: 103284800, 129147002, 129147003.
Glutathione => Glutathione disulfide. Protein dithiol + Glutathione disulfide <=> Protein disulfide + 2 Glutathione (R03915, EC 1.8.4.2). Catalysed by protein-disulfide reductase (glutathione): TXNDC12.
Glutathione <=> Cys-Gly + 5-Oxoproline (R11861, EC 4.3.2.7). Catalysed by glutathione-specific gamma-glutamylcyclotransferase: CHAC1 (103287328), CHAC2 (103305399).
Glutathione => Glutathione disulfide. 2 Glutathione + ROOH <=> Glutathione disulfide + H2O + ROH (R12578, EC 1.11.1.27). Catalysed by peroxiredoxin 6: PRDX6 (103289969).
Spermidine => Spermine. S-Adenosylmethioninamine + Spermidine <=> 5'-Methylthioadenosine + Spermine (R02869, EC 2.5.1.22). Catalysed by spermine synthase: 103294832, SMS (103297843), 103304817.
Tryparedoxin => Tryparedoxin disulfide. 2'-Deoxyribonucleoside diphosphate + Tryparedoxin disulfide + H2O <=> Ribonucleoside diphosphate + Tryparedoxin (R08363, EC 1.17.4.1). Catalysed by ribonucleoside-diphosphate reductase subunit M1: RRM1 (103293552); ribonucleoside-diphosphate reductase subunit M2: RRM2B (103292303), RRM2 (103305595).
Trypanothione => Trypanothione disulfide. 2'-Deoxyribonucleoside diphosphate + Trypanothione disulfide + H2O <=> Ribonucleoside diphosphate + Trypanothione (R08364, EC 1.17.4.1). Catalysed by ribonucleoside-diphosphate reductase subunit M1: RRM1; ribonucleoside-diphosphate reductase subunit M2: RRM2B, RRM2.
NADP+ => NADPH. Isocitrate + NADP+ <=> 2-Oxoglutarate + CO2 + NADPH + H+ (R00267, EC 1.1.1.42). Catalysed by isocitrate dehydrogenase: IDH1 (103289356), IDH2 (103304344).
NADP+ => NADPH. 6-Phospho-D-gluconate + NADP+ <=> D-Ribulose 5-phosphate + CO2 + NADPH + H+ (R01528, EC 1.1.1.44). Catalysed by 6-phosphogluconate dehydrogenase: PGD (103295313).
NADP+ => NADPH. beta-D-Glucose 6-phosphate + NADP+ <=> D-Glucono-1,5-lactone 6-phosphate + NADPH + H+ (R02736, EC 1.1.1.363, 1.1.1.49). Catalysed by glucose-6-phosphate 1-dehydrogenase: G6PD (103302237).
L-Ornithine => Putrescine. L-Ornithine <=> Putrescine + CO2 (R00670, EC 4.1.1.17). Catalysed by ornithine decarboxylase: ODC1 (103305593), 114228002, 114228200, 114229894, 129150228, 129150303.
Putrescine => Spermidine. S-Adenosylmethioninamine + Putrescine <=> 5'-Methylthioadenosine + Spermidine (R01920, EC 2.5.1.16). Catalysed by spermidine synthase: SRM (103295320).
Cadaverine => Aminopropylcadaverine. S-Adenosylmethioninamine + Cadaverine <=> 5'-Methylthioadenosine + Aminopropylcadaverine (R08359, EC 2.5.1.16). Catalysed by spermidine synthase: SRM.

The pathway described above: Glutathione metabolism - Eptesicus fuscus (big brown bat)
KEGG pathway efus00480
Class: Metabolism > Metabolism of other amino acids

[Modules complete in this genome]
Glutathione biosynthesis, glutamate => glutathione (M00118)
